Aminoacyl-tRNA biosynthesis in unclassified Lachnospiraceae (metagenomic species pangenome msp_1145)
Subsystem of Gut microbiome atlas model msp_1145, a genome-scale metabolic model of unclassified Lachnospiraceae (metagenomic species pangenome msp_1145). It holds 18 reactions.
The model file names no subsystems; reactions are grouped by the subsystem or pathway that their identifiers have in BiGG, VMH, KEGG or MetaCyc, so a group may be only a fragment of its pathway.

reaction | equation | compartment | EC | gene rule | PMID
rxn06280: L-Tyrosine:tRNA(Tyr) ligase (AMP-forming) | ATP + H+ + L-Tyrosine + tRNA(Tyr) => PPi + AMP + L-Tyrosyl-tRNA(Tyr) | cytosol | 6.1.1.1 | - | -
rxn06300: L-Alanine:tRNA(Ala) ligase (AMP-forming) | ATP + L-Alanine + H+ + tRNA(Ala) => PPi + AMP + L-Alanyl-tRNA | cytosol | 6.1.1.7 | - | -
rxn06432: L-Arginine:tRNA(Arg) ligase (AMP-forming) | ATP + L-Arginine + H+ + tRNA(Arg) => PPi + AMP + L-Arginyl-tRNA | cytosol | 6.1.1.19 | - | -
rxn06434: L-Asparagine:tRNA(Asn) ligase (AMP-forming) | ATP + H+ + L-Asparagine + tRNA(Asn) => PPi + AMP + Asn-tRNA(Asn) | cytosol | 6.1.1.22 | - | -
rxn06435: L-Cysteine:tRNA(Cys) ligase (AMP-forming) | ATP + H+ + L-Cysteine + tRNA(Cys) => PPi + AMP + L-Cysteinyl-tRNA(Cys) | cytosol | 6.1.1.16 | - | -
rxn06437: L-Glutamine:tRNA(Gln) ligase (AMP-forming) | ATP + L-Glutamine + H+ + tRNA(Gln) => PPi + AMP + Gln-tRNA(Gln) | cytosol | 6.1.1.18 | - | -
rxn06438: Glycine:tRNA(Gly) ligase (AMP-forming) | ATP + Glycine + H+ + tRNA(Gly) => PPi + AMP + Glycyl-tRNA(Gly) | cytosol | 6.1.1.14 | - | -
rxn06439: L-Histidine:tRNA(His) ligase (AMP-forming) | ATP + H+ + L-Histidine + tRNA(His) => PPi + AMP + L-Histidyl-tRNA(His) | cytosol | 6.1.1.21 | - | -
rxn06440: L-Isoleucine:tRNA(Ile) ligase (AMP-forming) | ATP + H+ + L-Isoleucine + tRNA(Ile) => PPi + AMP + L-Isoleucyl-tRNA(Ile) | cytosol | 6.1.1.5 | - | -
rxn06441: L-Leucine:tRNA(Leu) ligase (AMP-forming) | ATP + H+ + L-Leucine + tRNA(Leu) => PPi + AMP + L-Leucyl-tRNA | cytosol | 6.1.1.4 | - | -
rxn06443: L-Methionine:tRNAMet ligase (AMP-forming) | ATP + L-Methionine + H+ + tRNA(Met) => PPi + AMP + L-Methionyl-tRNA | cytosol | 6.1.1.10 | - | -
rxn06444: L-Phenylalanine:tRNA(Ala) ligase (AMP-forming) | ATP + L-Phenylalanine + H+ + tRNA(Phe) => PPi + AMP + L-Phenylalanyl-tRNA(Phe) | cytosol | 6.1.1.20 | - | -
rxn06445: L-Proline:tRNA(Pro) ligase (AMP-forming) | ATP + H+ + L-Proline + tRNA(Pro) => PPi + AMP + L-Prolyl-tRNA(Pro) | cytosol | 6.1.1.15 | - | -
rxn06446: L-Serine:tRNA(Ser) ligase (AMP-forming) | ATP + L-Serine + tRNA(Ser) => PPi + AMP + L-Seryl-tRNA(Ser) | cytosol | 6.1.1.11 | - | -
rxn06447: L-Threonine:tRNA(Thr) ligase (AMP-forming) | ATP + L-Threonine + tRNA(Thr) => PPi + AMP + L-Threonyl-tRNA(Thr) | cytosol | 6.1.1.3 | - | -
rxn06448: L-Tryptophan -tRNA(Trp) ligase (AMP-forming) | ATP + L-Tryptophan + H+ + tRNA(Trp) => PPi + AMP + L-Tryptophanyl-tRNA(Trp) | cytosol | 6.1.1.2 | - | -
rxn06449: L-Valine:tRNAVal ligase (AMP-forming) | ATP + H+ + L-Valine + tRNA(Val) => PPi + AMP + L-Valyl-tRNA(Val) | cytosol | 6.1.1.9 | - | -
rxn06936: L-Aspartate:tRNA(Asp) ligase (AMP-forming) | ATP + L-Aspartate + H+ + tRNA(Asp) => PPi + AMP + L-Aspartyl-tRNA(Asp) | cytosol | 6.1.1.12, 6.1.1.23 | - | -